IMP biosynthesis via de novo pathway in Treponema denticola ATCC 35405

Class: Purine metabolism. Proteins placed by automatic annotation (unreviewed entries).

Sub-pathway: 5-amino-1-(5-phospho-D-ribosyl)imidazole-4-carboxamide from 5-amino-1-(5-phospho-D-ribosyl)imidazole-4-carboxylate
Step 1 of 2: phosphoribosylaminoimidazolesuccinocarboxamide synthase (EC 6.3.2.6). Genes: purC (TDE_0686, Q73PW0)
  5-amino-1-(5-phospho-D-ribosyl)imidazole-4-carboxylate + L-aspartate + ATP = (2S)-2-[5-amino-1-(5-phospho-beta-D-ribosyl)imidazole-4-carboxamido]succinate + ADP + phosphate + 2 H(+) [RHEA:22628]

Sub-pathway: IMP from 5-formamido-1-(5-phospho-D-ribosyl)imidazole-4-carboxamide
Step 1 of 1: IMP cyclohydrolase (EC 3.5.4.10); phosphoribosylaminoimidazolecarboxamide formyltransferase (EC 2.1.2.3). Genes: purH (TDE_1896, Q73LG8)
  IMP + H2O = 5-formamido-1-(5-phospho-D-ribosyl)imidazole-4-carboxamide [RHEA:18445]
  (6R)-10-formyltetrahydrofolate + 5-amino-1-(5-phospho-beta-D-ribosyl)imidazole-4-carboxamide = 5-formamido-1-(5-phospho-D-ribosyl)imidazole-4-carboxamide + (6S)-5,6,7,8-tetrahydrofolate [RHEA:22192]

Sub-pathway: N(1)-(5-phospho-D-ribosyl)glycinamide from 5-phospho-alpha-D-ribose 1-diphosphate
Step 1 of 2: amidophosphoribosyltransferase (EC 2.4.2.14). Genes: purF (TDE_2407, Q73JL1)
  5-phospho-beta-D-ribosylamine + L-glutamate + diphosphate = 5-phospho-alpha-D-ribose 1-diphosphate + L-glutamine + H2O [RHEA:14905]
Step 2 of 2: phosphoribosylamine--glycine ligase (EC 6.3.4.13). Genes: purD (TDE_1267, Q73N88)
  5-phospho-beta-D-ribosylamine + glycine + ATP = N(1)-(5-phospho-beta-D-ribosyl)glycinamide + ADP + phosphate + H(+) [RHEA:17453]

Sub-pathway: N(2)-formyl-N(1)-(5-phospho-D-ribosyl)glycinamide from N(1)-(5-phospho-D-ribosyl)glycinamide (10-formyl THF route)
Step 1 of 1: phosphoribosylglycinamide formyltransferase 1 (EC 2.1.2.2). Genes: purN (TDE_1897, Q73LG7)
  N(1)-(5-phospho-beta-D-ribosyl)glycinamide + (6R)-10-formyltetrahydrofolate = N(2)-formyl-N(1)-(5-phospho-beta-D-ribosyl)glycinamide + (6S)-5,6,7,8-tetrahydrofolate + H(+) [RHEA:15053]

Sub-pathway: 5-amino-1-(5-phospho-D-ribosyl)imidazole from N(2)-formyl-N(1)-(5-phospho-D-ribosyl)glycinamide
Step 1 of 2: phosphoribosylformylglycinamidine synthase (EC 6.3.5.3). Genes: purL (TDE_1279, Q73N76)
  N(2)-formyl-N(1)-(5-phospho-beta-D-ribosyl)glycinamide + L-glutamine + ATP + H2O = 2-formamido-N(1)-(5-O-phospho-beta-D-ribosyl)acetamidine + L-glutamate + ADP + phosphate + H(+) [RHEA:17129]
Step 2 of 2: phosphoribosylformylglycinamidine cyclo-ligase (EC 6.3.3.1). Genes: purM (TDE_1266, Q73N89)
  2-formamido-N(1)-(5-O-phospho-beta-D-ribosyl)acetamidine + ATP = 5-amino-1-(5-phospho-beta-D-ribosyl)imidazole + ADP + phosphate + H(+) [RHEA:23032]
